MapMan bin: Amino acid metabolism > biosynthesis > aspartate family > aspartate-derived amino acids > methionine > L-homocysteine S-methyltransferase activities
Species: Tripterygium wilfordii
Database: MapMan bin assignment (PLAZA 5.0)
Identifier: 4.1.2.2.6.2
Parent bin: Amino acid metabolism > biosynthesis > aspartate family > aspartate-derived amino acids > methionine
Child terms with annotated genes: Amino acid metabolism > biosynthesis > aspartate family > aspartate-derived amino acids > methionine > L-homocysteine S-methyltransferase activities > methyl-tetrahydrofolate-dependent methionine synthase (5)

Amino acid metabolism > biosynthesis > aspartate family > aspartate-derived amino acids > methionine > L-homocysteine S-methyltransferase activities > methyl-tetrahydrofolate-dependent methionine synthase (5):
- TWI31G0107
- TWI79G1436
- TWI79G0649
- TWI75G1699
- TWI75G1570
